# beta-Lactam resistance - Intestinibacillus sp. NTUH-41-i26
KEGG pathway int01501
Organism: Intestinibacillus sp. NTUH-41-i26 (Prokaryotes > Bacteria > Clostridia > Intestinibacillus)
Genes are placed on KEGG's reference pathway by orthology. The organism may not use every step.
Class: Human Diseases > Drug resistance: antimicrobial

## Interactions and regulation (reference wiring, genes placed by orthology)
  Key: -> activation, -| inhibition, => induced expression, =| repressed expression, --- binding, -+- dissociation, ..> indirect effect, -/- lost interaction, ... state change.
  RX717_04330 [nagZ] -| RX717_15135 [blaI] (indirect effect)
  beta-Lactam antibiotics -| RX717_14425 [mrcA]; RX717_04635 [mrdA]; RX717_08060 [acrA]

## Genes
  RX717_04330: glycoside hydrolase family 3 N-terminal domain-containing protein [K01207; EC 3.2.1.52]
  RX717_15135: BlaI/MecI/CopY family transcriptional regulator [K02171]
  RX717_08060: efflux RND transporter periplasmic adaptor subunit [K03585]
  RX717_14425: transglycosylase domain-containing protein [K05366; EC 2.4.99.28, 3.4.16.4]
  RX717_04635: penicillin-binding transpeptidase domain-containing protein [K05515; EC 3.4.16.4]
